Transport, extracellular in Thermoanaerobacterium thermosaccharolyticum DSM 571
Subsystem of EMBL GEMs Thermoanaerobacterium thermosaccharolyticum DSM 571, a genome-scale metabolic model of Thermoanaerobacterium thermosaccharolyticum DSM 571. It holds 26 reactions and 12 genes.
The model file names no subsystems; reactions are grouped by the subsystem or pathway that their identifiers have in BiGG, VMH, KEGG or MetaCyc, so a group may be only a fragment of its pathway.

reaction | equation | compartment | EC | gene rule | PMID
4 aminobutyrate reversible transport in via proton symport | 4-Aminobutanoate [extracellular space] + H+ [extracellular space] <=> 4-Aminobutanoate [cytosol] + H+ [cytosol] | several | - | TTHE_RS05430 [WP_013297585_1] | -
Acetaldehyde reversible transport | Acetaldehyde [extracellular space] <=> Acetaldehyde [cytosol] | several | - | none (spontaneous) | -
D arabinose reversible transport | D Arabinose [extracellular space] <=> D Arabinose [cytosol] | several | - | - | -
L arganine reversible transport via proton symport | L-Arginine [extracellular space] + H+ [extracellular space] => L-Arginine [cytosol] + H+ [cytosol] | several | - | TTHE_RS05430 [WP_013297585_1] | -
Benzoate transport (diffusion) | Benzoate [extracellular space] <=> Benzoate [cytosol] | several | - | none (spontaneous) | -
Lysine/Cadaverine antiporter | 1,5-Diaminopentane [cytosol] + H+ [extracellular space] + L-Lysine [extracellular space] => H+ [cytosol] + L-Lysine [cytosol] + 1,5-Diaminopentane [extracellular space] | several | - | - | -
Choline transport via proton symport | Choline [extracellular space] + H+ [extracellular space] <=> Choline [cytosol] + H+ [cytosol] | several | - | - | -
CO2 transporter via diffusion | CO2 [extracellular space] <=> CO2 [cytosol] | several | - | none (spontaneous) | -
D lactate transport via proton symport | H+ [extracellular space] + D-Lactate [extracellular space] <=> H+ [cytosol] + D-Lactate [cytosol] | several | - | TTHE_RS08280 [WP_013298142_1] | -
Deoxyribose transport via ABC system | ATP [cytosol] + H2O [cytosol] + Deoxyribose [extracellular space] => ADP [cytosol] + H+ [cytosol] + Phosphate [cytosol] + Deoxyribose [cytosol] | several | - | rbsB [WP_013298186_1] and TTHE_RS08535 [WP_013298187_1] and TTHE_RS08540 [WP_013298188_1] and rbsD [WP_013298189_1] | -
Glycolate transport via proton symport, reversible | Glycolate [extracellular space] + H+ [extracellular space] <=> Glycolate [cytosol] + H+ [cytosol] | several | - | - | -
Glycine reversible transport via proton symport | Glycine [extracellular space] + H+ [extracellular space] <=> Glycine [cytosol] + H+ [cytosol] | several | - | TTHE_RS05430 [WP_013297585_1] | -
Guanine reversible transport via proton symport | Guanine [extracellular space] + H+ [extracellular space] => Guanine [cytosol] + H+ [cytosol] | several | - | TTHE_RS10550 [WP_041587471_1] | -
H2O transport via diffusion | H2O [extracellular space] <=> H2O [cytosol] | several | - | none (spontaneous) | -
H2St | Hydrogen sulfide [extracellular space] <=> Hydrogen sulfide [cytosol] | several | - | none (spontaneous) | -
Hypoxanthine reversible transport via proton symport | H+ [extracellular space] + Hypoxanthine [extracellular space] => H+ [cytosol] + Hypoxanthine [cytosol] | several | - | TTHE_RS10550 [WP_041587471_1] | -
Potassium reversible transport  via proton symport | H+ [extracellular space] + Potassium [extracellular space] => H+ [cytosol] + Potassium [cytosol] | several | - | TTHE_RS04420 [WP_013297395_1] or (WP_013297394.1 and TTHE_RS04420 [WP_013297395_1]) | -
Sodium proton antiporter (H:NA is 1.5) | 2 Sodium [cytosol] + 3 H+ [extracellular space] => 3 H+ [cytosol] + 2 Sodium [extracellular space] | several | - | - | -
Ammonia reversible transport | Ammonium [extracellular space] <=> Ammonium [cytosol] | several | - | TTHE_RS09020 [WP_013298279_1] or TTHE_RS09030 [WP_013298281_1] (can also be spontaneous) | -
O2 transport  diffusion | O2 [extracellular space] <=> O2 [cytosol] | several | - | none (spontaneous) | -
L proline reversible transport via proton symport | H+ [extracellular space] + L-Proline [extracellular space] <=> H+ [cytosol] + L-Proline [cytosol] | several | - | TTHE_RS05430 [WP_013297585_1] | -
Spermidine transport out via proton antiport | Spermidine [cytosol] + H+ [extracellular space] => H+ [cytosol] + Spermidine [extracellular space] | several | - | - | -
Succinate transport via proton symport | H+ [extracellular space] + Succinate [extracellular space] <=> H+ [cytosol] + Succinate [cytosol] | several | - | - | -
Thiamine transport in via proton symport | H+ [extracellular space] + Thiamin [extracellular space] => H+ [cytosol] + Thiamin [cytosol] | several | - | - | -
Uracil transport via facilated diffusion | Uracil [extracellular space] <=> Uracil [cytosol] | several | - | TTHE_RS01650 [WP_013296879_1] | -
Urea transport via facilitate diffusion | Urea [extracellular space] <=> Urea [cytosol] | several | - | - | -